Organism: Caballeronia calidae. Proteins placed by automatic annotation (unreviewed entries).

Sub-pathway: lipid IV(A) from (3R)-3-hydroxytetradecanoyl-[acyl-carrier-protein] and UDP-N-acetyl-alpha-D-glucosamine
Step 1 of 6: acyl-[acyl-carrier-protein]--UDP-N-acetylglucosamine O-acyltransferase (EC 2.3.1.129). Genes: lpxA (AWB78_06762, A0A158EC99)
  a (3R)-hydroxyacyl-[ACP] + UDP-N-acetyl-alpha-D-glucosamine = a UDP-3-O-[(3R)-3-hydroxyacyl]-N-acetyl-alpha-D-glucosamine + holo-[ACP] [RHEA:67812]
Step 2 of 6: UDP-3-O-acyl-N-acetylglucosamine deacetylase (EC 3.5.1.108). Genes: lpxC (AWB78_06368, A0A158E6L2)
  a UDP-3-O-[(3R)-3-hydroxyacyl]-N-acetyl-alpha-D-glucosamine + H2O = a UDP-3-O-[(3R)-3-hydroxyacyl]-alpha-D-glucosamine + acetate [RHEA:67816]
Step 4 of 6: UDP-2,3-diacylglucosamine diphosphatase (EC 3.6.1.54). Genes: lpxH (AWB78_00071, A0A157Z3L7)
  UDP-2-N,3-O-bis[(3R)-3-hydroxytetradecanoyl]-alpha-D-glucosamine + H2O = 2-N,3-O-bis[(3R)-3-hydroxytetradecanoyl]-alpha-D-glucosaminyl 1-phosphate + UMP + 2 H(+) [RHEA:25213]
Step 6 of 6: tetraacyldisaccharide 4'-kinase (EC 2.7.1.130). Genes: lpxK (AWB78_03032, A0A158BS72)
  a lipid A disaccharide + ATP = a lipid IVA + ADP + H(+) [RHEA:67840]

Pathway: lipid IV(A) biosynthesis (glycolipid biosynthesis) in Caballeronia calidae.
